EMBL GEMs Microcystis aeruginosa NIES 843: Glyoxylate and dicarboxylate metabolism
Organism: Microcystis aeruginosa NIES 843
4 reactions and 6 genes.
The model file names no subsystems; reactions are grouped by the subsystem or pathway that their identifiers have in BiGG, VMH, KEGG or MetaCyc, so a group may be only a fragment of its pathway.

1. Formate Dehydrogenase (ferrocytochrome c6) (periplasm) (FDH6pp)
   Formate [cytosol] + 2 Ferricytochrome c6 [periplasm] => CO2 [cytosol] + H+ [cytosol] + 2 Ferrocytochrome c6 [periplasm]

2. Glycolate oxidase (GLYCTO1), EC 1.1.3.15
   Glycolate + O2 => Glyoxylate + Hydrogen peroxide  (cytosol)
   Genes: (WP_002796022.1 and WP_004162731.1 and WP_012267049.1) or (WP_004162731.1 and WP_012265999.1 and WP_012267049.1)

3. Glyoxylate dehydrogenase (GLXO3r), EC 1.2.3.5
   Glyoxylate + H2O + O2 => H+ + Hydrogen peroxide + Oxalate  (cytosol)
   Genes: WP_002796364.1

4. Serine-glyoxilate aminotransferase (SPT_syn), EC 2.6.1.45
   Glyoxylate + L-Serine <=> Glycine + Hydroxypyruvate  (cytosol)
   Genes: WP_002760980.1